One subsystem of Gut microbiome atlas model msp_1150, a genome-scale metabolic model of unclassified Ruminococcaceae (metagenomic species pangenome msp_1150): 3 reactions.
The model file names no subsystems; reactions are grouped by the subsystem or pathway that their identifiers have in BiGG, VMH, KEGG or MetaCyc, so a group may be only a fragment of its pathway.

1. ATP:riboflavin 5'-phosphotransferase, EC 2.7.1.26
   ATP + Riboflavin -> ADP + FMN  (cytosol)

2. ATP:FMN adenylyltransferase, EC 2.7.7.2
   ATP + FMN -> PPi + FAD  (cytosol)

3. 6,7-Dimethyl-8-(1-D-ribityl)lumazine:6,7-dimethyl-8-(1-D-ribityl), EC 2.5.1.9
   4--1-D-Ribitylamino-5-aminouracil + 3-4-dihydroxy-2-butanone4-phosphate <-> 2 H2O + Phosphate + H+ + 6-7-Dimethyl-8--1-D-ribityllumazine  (cytosol)

Subsystem: Riboflavin metabolism